Carbohydrate-active enzymes of one genome, by CAZy family (locus or protein name [GenBank protein]).
Glycoside Hydrolases (GH) in 21 proteins; GlycosylTransferases (GT) in 35 proteins; Carbohydrate Esterases (CE) in 7 proteins; Auxiliary Activitys (AA) in 2 proteins; Carbohydrate-Binding Modules (CBM) in 11 proteins

GH1 (2): EJW27_22375 [AZQ48830.1]; EJW27_08605 [AZQ46733.1]
GH4 (1): EJW27_01470 (CelF) [AZQ45516.1]
GH8 (1): EJW27_13765 [AZQ47514.1]
GH13 (3): EJW27_21475 [AZQ48680.1]; EJW27_07290 [AZQ46500.1]; EJW27_24135 (TreC) [AZQ49094.1]
GH18 (1): EJW27_08810 [AZQ46764.1]
GH23 (1): EJW27_19005 [AZQ48282.1]
GH25 (2): EJW27_14340 [AZQ47605.1]; EJW27_16075 [AZQ47833.1]
GH73 (1): EJW27_22820 [AZQ48899.1]
GH78 (1): EJW27_16515 [AZQ47903.1]
GH113 (1): EJW27_11110 [AZQ47124.1]
GH126 (1): EJW27_01400 [AZQ45502.1]
GH170 (3): EJW27_23090 [AZQ48944.1]; EJW27_23255 [AZQ48972.1]; EJW27_23225 [AZQ48966.1]
GT1 (2): EJW27_17185 [AZQ47999.1]; EJW27_14535 [AZQ47631.1]
GT2 (9): EJW27_16340 [AZQ47872.1]; EJW27_21235 [AZQ48638.1]; EJW27_19380 [AZQ48341.1]; EJW27_13010 [AZQ47398.1]; EJW27_21215 [AZQ48636.1]; EJW27_01320 [AZQ45490.1]; EJW27_00305 [AZQ45310.1]; EJW27_00335 [AZQ45316.1]; EJW27_01115 [AZQ45454.1]
GT2+GT2 (4): EJW27_12710 [AZQ49444.1]; EJW27_12705 [AZQ47351.1]; EJW27_17890 [AZQ48096.1]; EJW27_12720 [AZQ47353.1]
GT4 (4): EJW27_19655 (BshA) [AZQ48384.1]; EJW27_01160 [AZQ45460.1]; EJW27_00365 [AZQ45322.1]; EJW27_03505 [AZQ45834.1]
GT5 (1): EJW27_03010 [AZQ49394.1]
GT26 (2): EJW27_13460 [AZQ47467.1]; EJW27_00370 [AZQ45323.1]
GT28 (3): EJW27_06070 [AZQ46280.1]; EJW27_07840 (MurG) [AZQ46600.1]; EJW27_08685 [AZQ46744.1]
GT35 (1): EJW27_03015 [AZQ45755.1]
GT51 (3): EJW27_16015 [AZQ47825.1]; EJW27_24540 [AZQ49161.1]; EJW27_00590 [AZQ45365.1]
GT102 (1): EJW27_16335 [AZQ47871.1]
GT119 (4): EJW27_07835 (SpovE) [AZQ46599.1]; EJW27_07650 (FtsW) [AZQ46566.1]; EJW27_06555 [AZQ46370.1]; EJW27_22025 [AZQ48771.1]
GT121 (1): EJW27_19385 [AZQ48342.1]
CE4 (5): EJW27_17805 [AZQ48083.1]; EJW27_13110 [AZQ47412.1]; EJW27_17745 [AZQ48074.1]; EJW27_18440 [AZQ48185.1]; EJW27_01495 [AZQ45521.1]
CE9 (1): EJW27_07080 (NagA) [AZQ49411.1]
CE14 (1): EJW27_19660 (Bshb1) [AZQ48385.1]
AA10 (1): EJW27_13680 [AZQ47502.1]
AA10+CBM5 (1): EJW27_14300 [AZQ47599.1]
CBM34+GH13 (1): EJW27_07295 [AZQ46501.1]
CBM48+GH13 (1): EJW27_02995 [AZQ45753.1]
CBM50 (4): EJW27_19900 [AZQ48425.1]; EJW27_05050 (SpoviD) [AZQ46099.1]; EJW27_05215 (ExsA) [AZQ46127.1]; EJW27_19935 [AZQ48430.1]
CBM50+CBM50 (1): EJW27_08590 [AZQ46730.1]
CBM68+CBM48+GH13 (1): EJW27_03835 (PulA) [AZQ45887.1]
CBM92 (1): EJW27_11295 [AZQ47153.1]

This is Bacillus albus PFYN01.